Organism: Pseudomonas bharatica CSV86. Proteins placed by automatic annotation (unreviewed entries).

Sub-pathway: succinate from succinyl-CoA (ligase route)
Step 1 of 1: succinate--CoA ligase (ADP-forming) (EC 6.2.1.5); succinate--CoA ligase (GDP-forming) (EC 6.2.1.4). Genes: sucD (CSV86_015270, L1M5A5), sucC (CSV86_015275, L1M5G2)
  succinate + ATP + CoA = succinyl-CoA + ADP + phosphate [RHEA:17661]
  GTP + succinate + CoA = succinyl-CoA + GDP + phosphate [RHEA:22120]

Sub-pathway: fumarate from succinate (eukaryal route)
Step 1 of 1: succinate dehydrogenase (EC 1.3.5.1). Genes: CSV86_015300 (L1M5F6)
  a quinone + succinate = fumarate + a quinol [RHEA:40523]

Sub-pathway: (S)-malate from fumarate
Step 1 of 1: fumarate hydratase (EC 4.2.1.2). Genes: fumC (CSV86_003305, L1LSJ9), fumC (CSV86_020245, L1M2N6)
  (S)-malate = fumarate + H2O [RHEA:12460]

Sub-pathway: oxaloacetate from (S)-malate (quinone route)
Step 1 of 1: malate dehydrogenase (quinone) (EC 1.1.5.4). Genes: mqo (CSV86_021240, L1LUM8), mqo (CSV86_004825, L1LVI5)
  (S)-malate + a quinone = a quinol + oxaloacetate [RHEA:46012]

Sub-pathway: isocitrate from oxaloacetate
Step 1 of 2: citrate synthase (unknown stereospecificity) (EC 2.3.3.16); citrate (Si)-synthase (EC 2.3.3.1). Genes: gltA (CSV86_015315, L1M5J1)
  oxaloacetate + acetyl-CoA + H2O = citrate + CoA + H(+) [RHEA:16845]
Step 1 of 2: citrate synthase (unknown stereospecificity) (EC 2.3.3.16); citrate (Si)-synthase (EC 2.3.3.1); 2-methylcitrate synthase (EC 2.3.3.5). Genes: prpC (CSV86_005900, L1M7J0)
  oxaloacetate + acetyl-CoA + H2O = citrate + CoA + H(+) [RHEA:16845]
  propanoyl-CoA + oxaloacetate + H2O = (2S,3S)-2-methylcitrate + CoA + H(+) [RHEA:23780]
Step 2 of 2: aconitate hydratase (EC 4.2.1.3). Genes: acnA (CSV86_004790, L1LVP3), acnA (CSV86_013155, A0A7K4EFH0)
  citrate = D-threo-isocitrate [RHEA:10336]
Step 2 of 2: aconitate hydratase (EC 4.2.1.3); 2-methylisocitrate dehydratase (EC 4.2.1.99). Genes: acnB (CSV86_005915, L1M6Y6)
  citrate = D-threo-isocitrate [RHEA:10336]
  (2S,3R)-3-hydroxybutane-1,2,3-tricarboxylate = 2-methyl-cis-aconitate + H2O [RHEA:17941]

Not placed at a step:
Other members. Genes: sdhD (CSV86_015305, L1M4N7)

Pathway: tricarboxylic acid cycle (carbohydrate metabolism) in Pseudomonas bharatica CSV86.
